# Valine, leucine and isoleucine degradation - Mycoplasma mobile
KEGG pathway mmo00280
Organism: Mycoplasma mobile (Prokaryotes > Bacteria > Mycoplasmatota > Mesomycoplasma)
Projected from a reference pathway through KEGG orthologs, so not all of it need apply to this organism.
Class: Metabolism > Amino acid metabolism

## Reactions
Enzyme N6-(dihydrolipoyl)lysine => Enzyme N6-(lipoyl)lysine. Enzyme N6-(dihydrolipoyl)lysine + NAD+ <=> Enzyme N6-(lipoyl)lysine + NADH + H+ (R07618, EC 1.8.1.4). Catalysed by dihydrolipoyl dehydrogenase: pdhD (MMOB5800).
